Monoterpenoid biosynthesis in Segatella hominis
Subsystem of 2518605.3 (emmamglass/ProbioticsAndWomensHealth), a genome-scale metabolic model of Segatella hominis. It holds 3 reactions and 1 gene.
The model file names no subsystems; reactions are grouped by the subsystem or pathway that their identifiers have in BiGG, VMH, KEGG or MetaCyc, so a group may be only a fragment of its pathway.

1. (-)-Limonene,NADPH:oxygen oxidoreductase (6-hydroxylating) (rxn01786_c), EC 1.14.13.48
   Limonene + NADPH + O2 + H+ → (-)-trans-Carveol + H2O + NADP  (cytosol)
   Genes: ag:AAC25032

2. Carveol Dehydrogenase (rxn19263_c), EC 1.1.1.243
   NADP + (-)-trans-Carveol ⇌ Carvol + NADPH + H+  (cytosol)
   Genes: ag:AAC25032

3. (-)-Limonene,NADPH:oxygen oxidoreductase (7-hydroxylating) (rxn01788_c), EC 1.14.13.49
   NADPH + O2 + H+ + Limonene → Perillyl alcohol + H2O + NADP  (cytosol)
   Genes: ag:AAC25032